A KEGG organism pathway
Organism: Dyella stictolepturae 20L07 (Prokaryotes > Bacteria > other Gammaproteobacteria > Lysobacterales)
Genes are placed on KEGG's reference pathway by orthology. The organism may not use every step.
Only part of this genome's gene assignments is listed here.

Reactions:
* 4-Methyl-2-oxopentanoate + Thiamin diphosphate => 3-Methyl-1-hydroxybutyl-ThPP. 4-Methyl-2-oxopentanoate + Thiamin diphosphate <=> 3-Methyl-1-hydroxybutyl-ThPP + CO2 (R07601, EC 1.2.4.4). Catalysed by 2-oxoisovalerate dehydrogenase E1 component subunit alpha: pdhA (ACQZ29_00705).
* 3-Methyl-1-hydroxybutyl-ThPP + Enzyme N6-(lipoyl)lysine <=> [Dihydrolipoyllysine-residue (2-methylpropanoyl)transferase] S-(3-methylbutanoyl)dihydrolipoyllysine + Thiamin diphosphate (R07602, EC 1.2.4.4). Catalysed by 2-oxoisovalerate dehydrogenase E1 component subunit alpha: pdhA.
* 3-Methyl-2-oxobutanoic acid + Thiamin diphosphate => 2-Methyl-1-hydroxypropyl-ThPP. 3-Methyl-2-oxobutanoic acid + Thiamin diphosphate <=> 2-Methyl-1-hydroxypropyl-ThPP + CO2 (R07599, EC 1.2.4.4). Catalysed by 2-oxoisovalerate dehydrogenase E1 component subunit alpha: pdhA.
* 2-Methyl-1-hydroxypropyl-ThPP + Enzyme N6-(lipoyl)lysine <=> [Dihydrolipoyllysine-residue (2-methylpropanoyl)transferase] S-(2-methylpropanoyl)dihydrolipoyllysine + Thiamin diphosphate (R07600, EC 1.2.4.4). Catalysed by 2-oxoisovalerate dehydrogenase E1 component subunit alpha: pdhA.
* (S)-3-Methyl-2-oxopentanoic acid + Thiamin diphosphate => 2-Methyl-1-hydroxybutyl-ThPP. (S)-3-Methyl-2-oxopentanoic acid + Thiamin diphosphate <=> 2-Methyl-1-hydroxybutyl-ThPP + CO2 (R07603, EC 1.2.4.4). Catalysed by 2-oxoisovalerate dehydrogenase E1 component subunit alpha: pdhA.
* Enzyme N6-(lipoyl)lysine + 2-Methyl-1-hydroxybutyl-ThPP => [Dihydrolipoyllysine-residue (2-methylpropanoyl)transferase] S-(2-methylbutanoyl)dihydrolipoyllysine + Thiamin diphosphate. 2-Methyl-1-hydroxybutyl-ThPP + Enzyme N6-(lipoyl)lysine <=> [Dihydrolipoyllysine-residue (2-methylpropanoyl)transferase] S-(2-methylbutanoyl)dihydrolipoyllysine + Thiamin diphosphate (R07604, EC 1.2.4.4). Catalysed by 2-oxoisovalerate dehydrogenase E1 component subunit alpha: pdhA.

This pathway is Valine, leucine and isoleucine degradation - Dyella stictolepturae 20L07.
KEGG pathway dsg00280
Class: Metabolism > Amino acid metabolism
